Capsule polysaccharide biosynthesis in Mycobacterium numidiamassiliense

Class: Capsule biogenesis. Proteins placed by automatic annotation (unreviewed entries).

Member: glucose-1-phosphate adenylyltransferase (EC 2.7.7.27). Genes: glgC (MNAB215_3566, A0A2U3PC98)
  alpha-D-glucose 1-phosphate + ATP + H(+) = ADP-alpha-D-glucose + diphosphate [RHEA:12120]
